CMP-3-deoxy-D-manno-octulosonate biosynthesis in Microvirga aerophila

Class: Nucleotide-sugar biosynthesis. Proteins placed by automatic annotation (unreviewed entries).

Sub-pathway: CMP-3-deoxy-D-manno-octulosonate from 3-deoxy-D-manno-octulosonate and CTP
Step 1 of 1: 3-deoxy-manno-octulosonate cytidylyltransferase (EC 2.7.7.38). Genes: kdsB (MAE02_36330, A0A512BVR2)
  3-deoxy-alpha-D-manno-oct-2-ulosonate + CTP = CMP-3-deoxy-beta-D-manno-octulosonate + diphosphate [RHEA:23448]
